Pathway: Valine, leucine and isoleucine degradation - Mannheimia pernigra 17CN0883
KEGG pathway mpeg00280
Organism: Mannheimia pernigra 17CN0883 (Prokaryotes > Bacteria > other Gammaproteobacteria > Mannheimia)
The steps and any description are KEGG's general ones. This genome's genes are matched to them by orthology.
Class: Metabolism > Amino acid metabolism

Reactions:
- L-Leucine <=> 4-Methyl-2-oxopentanoate. L-Leucine + 2-Oxoglutarate <=> 4-Methyl-2-oxopentanoate + L-Glutamate (R01090, EC 2.6.1.42). Catalysed by branched-chain amino acid aminotransferase: HV560_09910.
- Enzyme N6-(dihydrolipoyl)lysine => Enzyme N6-(lipoyl)lysine. Enzyme N6-(dihydrolipoyl)lysine + NAD+ <=> Enzyme N6-(lipoyl)lysine + NADH + H+ (R07618, EC 1.8.1.4). Catalysed by dihydrolipoyl dehydrogenase: lpdA (HV560_09515).
- (S)-3-Hydroxyisobutyrate <=> (S)-Methylmalonate semialdehyde. (S)-3-Hydroxyisobutyrate + NAD+ <=> (S)-Methylmalonate semialdehyde + NADH + H+ (R05066, EC 1.1.1.31). Catalysed by 3-hydroxyisobutyrate dehydrogenase: HV560_02195.
- L-Valine <=> 3-Methyl-2-oxobutanoic acid. L-Valine + 2-Oxoglutarate <=> 3-Methyl-2-oxobutanoic acid + L-Glutamate (R01214, EC 2.6.1.42). Catalysed by branched-chain amino acid aminotransferase: HV560_09910.
- 2-Methyl-3-oxopropanoate => Propanoyl-CoA. 2-Methyl-3-oxopropanoate + CoA + NAD+ <=> Propanoyl-CoA + CO2 + NADH + H+ (R00922, EC 1.2.1.27). Catalysed by malonate-semialdehyde dehydrogenase (acetylating) / methylmalonate-semialdehyde dehydrogenase: HV560_03070.
- L-Isoleucine <=> (S)-3-Methyl-2-oxopentanoic acid. L-Isoleucine + 2-Oxoglutarate <=> (S)-3-Methyl-2-oxopentanoic acid + L-Glutamate (R02199, EC 2.6.1.42). Catalysed by branched-chain amino acid aminotransferase: HV560_09910.
